Organism: Fragaria vesca
Source: MapMan bin assignment (PLAZA 5.0)

Genes assigned to this bin (1):
- FvH4_6g04870

MapMan bin: Cell cycle organisation > cell cycle control > cyclin-dependent regulation > cyclin activities > cyclin (CYCL)
Identifier: 13.1.1.1.8
Parent bin: Cell cycle organisation > cell cycle control > cyclin-dependent regulation > cyclin activities
